AMP biosynthesis via de novo pathway in Actinobacillus succinogenes 130Z

Class: Purine metabolism. Proteins placed by automatic annotation (unreviewed entries).

Sub-pathway: AMP from IMP
Step 2 of 2: adenylosuccinate lyase (EC 4.3.2.2). Genes: Asuc_0027 (A6VKB2)
  N(6)-(1,2-dicarboxyethyl)-AMP = fumarate + AMP [RHEA:16853]
  (2S)-2-[5-amino-1-(5-phospho-beta-D-ribosyl)imidazole-4-carboxamido]succinate = 5-amino-1-(5-phospho-beta-D-ribosyl)imidazole-4-carboxamide + fumarate [RHEA:23920]
